One subsystem of Haecon_GEMv03 (haecon-GEM), a genome-scale metabolic model of Haemonchus contortus: 59 reactions and 2 genes.

reaction | equation | compartment | EC | gene rule | PMID
MAR00160 | L-carnitine [cytosol] + O-butanoylcarnitine [mitochondria] <-> L-carnitine [mitochondria] + O-butanoylcarnitine [cytosol] | several | - | V3C99_009636 | 14598172, 18406340, 6361812, 8132483, 1735445, 1988962, 2351134, 2355017, 7892212
MAR00162 | L-carnitine [mitochondria] + L-octanoylcarnitine [cytosol] <-> L-carnitine [cytosol] + L-octanoylcarnitine [mitochondria] | several | - | V3C99_009636 | 14598172, 18406340, 6361812, 8132483, 1735445, 1988962, 2351134, 2355017, 7892212
MAR02596 | L-carnitine [cytosol] + O-propanoylcarnitine [mitochondria] <-> L-carnitine [mitochondria] + O-propanoylcarnitine [cytosol] | several | - | V3C99_009636 | 14598172, 18406340, 6361812, 8132483, 1735445, 1988962, 2351134, 2355017, 7892212
Octanoyl-CoA:L-carnitine O-octanoyltransferase | CoA + L-octanoylcarnitine <-> L-carnitine + octanoyl-CoA | mitochondria | 2.3.1.137 | V3C99_013759 | 1735445, 1988962, 2355017, 6361812, 7892212
MAR02592 | L-carnitine [mitochondria] + O-acetylcarnitine [cytosol] -> L-carnitine [cytosol] + O-acetylcarnitine [mitochondria] | several | - | V3C99_009636 | 14598172, 18406340, 6361812, 8132483, 1735445, 1988962, 2351134, 2355017, 7892212
MAR02603 | dodecanoylcarnitine [mitochondria] + L-carnitine [cytosol] <-> dodecanoylcarnitine [cytosol] + L-carnitine [mitochondria] | several | - | V3C99_009636 | -
MAR02600 | L-carnitine [mitochondria] + malonyl-carnitine [cytosol] -> L-carnitine [cytosol] + malonyl-carnitine [mitochondria] | several | - | V3C99_009636 | 14598172, 18406340, 6361812, 8132483, 1735445, 1988962, 2351134, 2355017, 7892212
MAR02606 | L-carnitine [cytosol] + tridecanoylcarnitine [mitochondria] <-> L-carnitine [mitochondria] + tridecanoylcarnitine [cytosol] | several | - | V3C99_009636 | -
MAR02609 | L-carnitine [cytosol] + tetradecanoylcarnitine [mitochondria] <-> L-carnitine [mitochondria] + tetradecanoylcarnitine [cytosol] | several | - | V3C99_009636 | -
MAR02612 | L-carnitine [cytosol] + tetradecenoylcarnitine(5) [mitochondria] <-> L-carnitine [mitochondria] + tetradecenoylcarnitine(5) [cytosol] | several | - | V3C99_009636 | -
MAR02616 | L-carnitine [cytosol] + tetradecenoylcarnitine(7) [mitochondria] <-> L-carnitine [mitochondria] + tetradecenoylcarnitine(7) [cytosol] | several | - | V3C99_009636 | -
MAR02621 | L-carnitine [cytosol] + tetradecenoylcarnitine(9) [mitochondria] <-> L-carnitine [mitochondria] + tetradecenoylcarnitine(9) [cytosol] | several | - | V3C99_009636 | -
MAR02624 | L-carnitine [cytosol] + pentadecanoylcarnitine [mitochondria] <-> L-carnitine [mitochondria] + pentadecanoylcarnitine [cytosol] | several | - | V3C99_009636 | -
MAR02629 | L-carnitine [cytosol] + L-palmitoylcarnitine [mitochondria] <-> L-carnitine [mitochondria] + L-palmitoylcarnitine [cytosol] | several | - | V3C99_009636 | 14598172, 18406340, 6361812, 8132483, 1735445, 1988962, 2351134, 2355017, 7892212, 9399886
MAR02634 | hexadecenoylcarnitine(9) [mitochondria] + L-carnitine [cytosol] <-> hexadecenoylcarnitine(9) [cytosol] + L-carnitine [mitochondria] | several | - | V3C99_009636 | -
MAR02638 | L-carnitine [cytosol] + palmitoleoyl-carnitine [mitochondria] <-> L-carnitine [mitochondria] + palmitoleoyl-carnitine [cytosol] | several | - | V3C99_009636 | 14598172, 18406340, 6361812, 8132483, 1735445, 1988962, 2351134, 2355017, 7892212
MAR02644 | heptadecanoylcarnitine [mitochondria] + L-carnitine [cytosol] <-> heptadecanoylcarnitine [cytosol] + L-carnitine [mitochondria] | several | - | V3C99_009636 | -
MAR02649 | heptadecenoylcarnitine(7) [mitochondria] + L-carnitine [cytosol] <-> heptadecenoylcarnitine(7) [cytosol] + L-carnitine [mitochondria] | several | - | V3C99_009636 | -
MAR02652 | heptadecenoylcarnitine(8) [mitochondria] + L-carnitine [cytosol] <-> heptadecenoylcarnitine(8) [cytosol] + L-carnitine [mitochondria] | several | - | V3C99_009636 | -
MAR02655 | L-carnitine [cytosol] + stearoylcarnitine [mitochondria] <-> L-carnitine [mitochondria] + stearoylcarnitine [cytosol] | several | - | V3C99_009636 | -
MAR02658 | L-carnitine [cytosol] + octadecenoylcarnitine(5) [mitochondria] <-> L-carnitine [mitochondria] + octadecenoylcarnitine(5) [cytosol] | several | - | V3C99_009636 | -
MAR02661 | L-carnitine [cytosol] + octadecenoylcarnitine(7) [mitochondria] <-> L-carnitine [mitochondria] + octadecenoylcarnitine(7) [cytosol] | several | - | V3C99_009636 | -
MAR02664 | L-carnitine [cytosol] + L-oleoylcarnitine [mitochondria] <-> L-carnitine [mitochondria] + L-oleoylcarnitine [cytosol] | several | - | V3C99_009636 | 14598172, 18406340, 6361812, 8132483, 1735445, 1988962, 2351134, 2355017, 7892212
MAR02667 | (9E)-octadecenoylcarnitine [cytosol] + L-carnitine [mitochondria] <-> (9E)-octadecenoylcarnitine [mitochondria] + L-carnitine [cytosol] | several | - | V3C99_009636 | -
MAR02670 | L-carnitine [cytosol] + octadecenoylcarnitine(11) [mitochondria] <-> L-carnitine [mitochondria] + octadecenoylcarnitine(11) [cytosol] | several | - | V3C99_009636 | -
MAR02673 | (6Z,9Z)-octadecadienoylcarnitine [cytosol] + L-carnitine [mitochondria] <-> (6Z,9Z)-octadecadienoylcarnitine [mitochondria] + L-carnitine [cytosol] | several | - | V3C99_009636 | -
MAR02676 | L-carnitine [cytosol] + nonadecanoylcarnitine [mitochondria] <-> L-carnitine [mitochondria] + nonadecanoylcarnitine [cytosol] | several | - | V3C99_009636 | -
MAR02679 | eicosanoylcarnitine [mitochondria] + L-carnitine [cytosol] <-> eicosanoylcarnitine [cytosol] + L-carnitine [mitochondria] | several | - | V3C99_009636 | -
MAR02682 | eicosenoylcarnitine(7) [mitochondria] + L-carnitine [cytosol] <-> eicosenoylcarnitine(7) [cytosol] + L-carnitine [mitochondria] | several | - | V3C99_009636 | -
MAR02685 | eicosenoylcarnitine(9) [mitochondria] + L-carnitine [cytosol] <-> eicosenoylcarnitine(9) [cytosol] + L-carnitine [mitochondria] | several | - | V3C99_009636 | -
MAR02688 | eicosenoylcarnitine(11) [mitochondria] + L-carnitine [cytosol] <-> eicosenoylcarnitine(11) [cytosol] + L-carnitine [mitochondria] | several | - | V3C99_009636 | -
MAR02691 | (8Z,11Z)-eicosadienoylcarnitine [cytosol] + L-carnitine [mitochondria] <-> (8Z,11Z)-eicosadienoylcarnitine [mitochondria] + L-carnitine [cytosol] | several | - | V3C99_009636 | -
MAR02695 | (5Z,8Z,11Z)-eicosatrienoylcarnitine [cytosol] + L-carnitine [mitochondria] <-> (5Z,8Z,11Z)-eicosatrienoylcarnitine [mitochondria] + L-carnitine [cytosol] | several | - | V3C99_009636 | -
MAR02700 | heneicosanoylcarnitine [mitochondria] + L-carnitine [cytosol] <-> heneicosanoylcarnitine [cytosol] + L-carnitine [mitochondria] | several | - | V3C99_009636 | -
MAR02703 | docosanoylcarnitine [mitochondria] + L-carnitine [cytosol] <-> docosanoylcarnitine [cytosol] + L-carnitine [mitochondria] | several | - | V3C99_009636 | -
MAR02706 | docosenoylcarnitine [mitochondria] + L-carnitine [cytosol] <-> docosenoylcarnitine [cytosol] + L-carnitine [mitochondria] | several | - | V3C99_009636 | -
MAR02709 | docosenoylcarnitine(11) [mitochondria] + L-carnitine [cytosol] <-> docosenoylcarnitine(11) [cytosol] + L-carnitine [mitochondria] | several | - | V3C99_009636 | -
MAR02712 | L-carnitine [cytosol] + octadecatrienoylcarnitine [mitochondria] <-> L-carnitine [mitochondria] + octadecatrienoylcarnitine [cytosol] | several | - | V3C99_009636 | -
MAR02715 | (6Z,9Z,12Z,15Z)-octadecatetraenoylcarnitine [cytosol] + L-carnitine [mitochondria] <-> (6Z,9Z,12Z,15Z)-octadecatetraenoylcarnitine [mitochondria] + L-carnitine [cytosol] | several | - | V3C99_009636 | -
MAR02718 | (8Z,11Z,14Z,17Z)-eicosatetraenoylcarnitine [cytosol] + L-carnitine [mitochondria] <-> (8Z,11Z,14Z,17Z)-eicosatetraenoylcarnitine [mitochondria] + L-carnitine [cytosol] | several | - | V3C99_009636 | -
MAR02722 | (5Z,8Z,11Z,14Z,17Z)-eicosapentaenoylcarnitine [cytosol] + L-carnitine [mitochondria] <-> (5Z,8Z,11Z,14Z,17Z)-eicosapentaenoylcarnitine [mitochondria] + L-carnitine [cytosol] | several | - | V3C99_009636 | -
MAR02727 | (7Z,10Z,13Z,16Z,19Z)-docosapentaenoylcarnitine [cytosol] + L-carnitine [mitochondria] <-> (7Z,10Z,13Z,16Z,19Z)-docosapentaenoylcarnitine [mitochondria] + L-carnitine [cytosol] | several | - | V3C99_009636 | -
MAR02731 | docosahexaenoylcarnitine [mitochondria] + L-carnitine [cytosol] <-> docosahexaenoylcarnitine [cytosol] + L-carnitine [mitochondria] | several | - | V3C99_009636 | -
MAR02734 | (11Z,14Z,17Z)-eicosatrienoylcarnitine [cytosol] + L-carnitine [mitochondria] <-> (11Z,14Z,17Z)-eicosatrienoylcarnitine [mitochondria] + L-carnitine [cytosol] | several | - | V3C99_009636 | -
MAR02737 | 13,16,19-docosatrienoylcarnitine [cytosol] + L-carnitine [mitochondria] <-> 13,16,19-docosatrienoylcarnitine [mitochondria] + L-carnitine [cytosol] | several | - | V3C99_009636 | -
MAR02740 | 10,13,16,19-docosatetraenoylcarnitine [cytosol] + L-carnitine [mitochondria] <-> 10,13,16,19-docosatetraenoylcarnitine [mitochondria] + L-carnitine [cytosol] | several | - | V3C99_009636 | -
MAR02744 | L-carnitine [cytosol] + linoleic-carnitine [mitochondria] <-> L-carnitine [mitochondria] + linoleic-carnitine [cytosol] | several | - | V3C99_009636 | -
MAR02748 | gamma-linolenoylcarnitine [mitochondria] + L-carnitine [cytosol] <-> gamma-linolenoylcarnitine [cytosol] + L-carnitine [mitochondria] | several | - | V3C99_009636 | -
MAR02753 | eicosatrienoylcarnitine [mitochondria] + L-carnitine [cytosol] <-> eicosatrienoylcarnitine [cytosol] + L-carnitine [mitochondria] | several | - | V3C99_009636 | -
MAR02757 | arachidonyl-carnitine [mitochondria] + L-carnitine [cytosol] <-> arachidonyl-carnitine [cytosol] + L-carnitine [mitochondria] | several | - | V3C99_009636 | -
MAR02760 | L-carnitine [cytosol] + ocosatetraenoylcarnitine [mitochondria] <-> L-carnitine [mitochondria] + ocosatetraenoylcarnitine [cytosol] | several | - | V3C99_009636 | -
MAR02764 | (4Z,7Z,10Z,13Z,16Z)-docosapentaenoylcarnitine [cytosol] + L-carnitine [mitochondria] <-> (4Z,7Z,10Z,13Z,16Z)-docosapentaenoylcarnitine [mitochondria] + L-carnitine [cytosol] | several | - | V3C99_009636 | -
MAR02769 | eicosadienoylcarnitine [mitochondria] + L-carnitine [cytosol] <-> eicosadienoylcarnitine [cytosol] + L-carnitine [mitochondria] | several | - | V3C99_009636 | -
MAR02772 | (13Z,16Z)-docosadienoylcarnitine [cytosol] + L-carnitine [mitochondria] <-> (13Z,16Z)-docosadienoylcarnitine [mitochondria] + L-carnitine [cytosol] | several | - | V3C99_009636 | -
MAR02775 | 10,13,16-docosatrienoylcarnitine [cytosol] + L-carnitine [mitochondria] <-> 10,13,16-docosatrienoylcarnitine [mitochondria] + L-carnitine [cytosol] | several | - | V3C99_009636 | -
MAR03520 | 4,8-dimethylnonanoylcarnitine [cytosol] + L-carnitine [mitochondria] <-> 4,8-dimethylnonanoylcarnitine [mitochondria] + L-carnitine [cytosol] | several | - | - | -
MAR03519 | 4(R),8-dimethyl-nonanoyl-CoA + L-carnitine <-> 4,8-dimethylnonanoylcarnitine + CoA | mitochondria | - | - | -
MAR08418 | 2,6-dimethylheptanoyl-carnitine [cytosol] + L-carnitine [mitochondria] <-> 2,6-dimethylheptanoyl-carnitine [mitochondria] + L-carnitine [cytosol] | several | - | - | -
MAR08417 | 2(S),6-dimethyl-heptanoyl-CoA + L-carnitine <-> 2,6-dimethylheptanoyl-carnitine + CoA | mitochondria | - | - | -

Subsystem: Carnitine shuttle (mitochondrial)